Organism: Bradyrhizobium cytisi. Proteins placed by automatic annotation (unreviewed entries).

Member: phenylacetate--CoA ligase (EC 6.2.1.30). Genes: paaF (FXB38_00975, A0A5S4X7Z6)
  2-phenylacetate + ATP + CoA = phenylacetyl-CoA + AMP + diphosphate [RHEA:20956]

Pathway: phenylacetate degradation (aromatic compound metabolism) in Bradyrhizobium cytisi.
